L-proline degradation into L-glutamate in Corallococcus sicarius

Class: Amino-acid degradation. Proteins placed by automatic annotation (unreviewed entries).

Sub-pathway: L-glutamate from L-proline
Step 1 of 2: proline dehydrogenase (EC 1.5.5.2). Genes: D7X12_33925 (A0A3A8N3D5)
  L-proline + a quinone = (S)-1-pyrroline-5-carboxylate + a quinol + H(+) [RHEA:23784]
Step 2 of 2: L-glutamate gamma-semialdehyde dehydrogenase (EC 1.2.1.88). Genes: pruA (D7X12_22460, A0A3A8N6G3)
  L-glutamate 5-semialdehyde + NAD(+) + H2O = L-glutamate + NADH + 2 H(+) [RHEA:30235]
